Organism: Brassica oleracea var. oleracea
Source: Boleracea_oleraceaCyc enzyme list, placed on PMN pathways by enzyme name (computationally predicted pathway/genome database)

Steps:
1. GMP + H2O => guanosine + phosphate (EC 3.1.3.5)
   no enzyme is linked to this step in the database
2. guanosine + H2O => D-ribofuranose + guanine (EC 3.2.2.1)
   no enzyme is linked to this step in the database
3. H+ + H2O + guanine => xanthine + ammonium (EC 3.5.4.3)
   enzyme: guanine deaminase, encoded by Bo3g058910
4. xanthine + NAD+ + H2O <=> urate + NADH + H+ (EC 1.17.1.4)
   enzyme: xanthine:NAD+ oxidoreductase, encoded by Bo9g005550, Bo1g006880, Bo9g169000
5. H+ + H2O + guanosine => ammonium + xanthosine (EC 3.5.4.15)
   no enzyme is linked to this step in the database
   follows step 1
6. xanthosine + H2O => D-ribofuranose + xanthine (EC 3.2.2.1)
   no enzyme is linked to this step in the database

Genes (4): Bo3g058910, Bo9g005550, Bo1g006880, Bo9g169000

This is the pathway superpathway of guanosine nucleotides degradation (plants)

Identifier: PWY-6595
Pathway class: Guanosine Nucleotide Degradation
Part of: purine nucleotides degradation I (plants)
Sub-pathways: guanosine nucleotides degradation II; guanosine nucleotides degradation I
Linked pathways: urate -> urate conversion to allantoin I
Evidence in the reference record: curator inference

Summary (from the reference record of this pathway):
In most plants, purine nucleotides are completely degraded to CO2 and ammonia via the ureides (S)-(+)-allantoin and allantoate. This degradation proceeds via the intermediates xanthine and urate. The initial step of GMP degradation is the conversion of GMP to guanosine, which can be degraded to xanthine in two ways (via guanine or xanthosine) depending on the order in which a deaminase and a nucleosidase act. Studies in tea leaves and cultured Catharanthus roseus cells showed that guanosine deaminase activity was much higher than that of guanine deaminase. It indicates the degradation pathway of GMP via xanthosine is likely to be the major route in this plant. However, the guanosine deaminase enzymatic activity has not been reported from other sources. Regardless of the exact steps leading to its formation, xanthine is converted to urate by xanthine dehydrogenase [PMID 14726515], and the latter is converted to (S)-(+)-allantoin as described in urate conversion to allantoin I. The plant pathway is very similar to that found in mammals. However, mammals do not have the enzyme guanosine deaminase (EC 3.5.4.15) [PMID 14725335] (see purine nucleotides degradation II (aerobic)).
